# RNA processing > pre-mRNA splicing > spliceosome assembly and disassembly > RNA helicase activities > RNA helicase (Prp5)

Organism: Lolium perenne
Source: MapMan bin assignment (PLAZA 5.0)

Genes assigned to this bin (2):
- V3.Lp_chr7_0.1G6802
- V3.Lp_chr7_0.1G8176

Identifier: 16.2.7.1.2
Parent bin: RNA processing > pre-mRNA splicing > spliceosome assembly and disassembly > RNA helicase activities
